Peptidoglycan biosynthesis in Fluviibacter phosphoraccumulans

Class: Cell wall biogenesis. Proteins placed by automatic annotation (unreviewed entries).

Member: D-alanine--D-alanine ligase (EC 6.3.2.4). Genes: ddl (ICHIAU1_02160, A0A7R6R8G2)
  2 D-alanine + ATP = D-alanyl-D-alanine + ADP + phosphate + H(+) [RHEA:11224]
Member: UDP-N-acetylmuramate dehydrogenase (EC 1.3.1.98). Genes: murB (ICHIAU1_02170, A0A7R6R2R9)
  UDP-N-acetyl-alpha-D-muramate + NADP(+) = UDP-N-acetyl-3-O-(1-carboxyvinyl)-alpha-D-glucosamine + NADPH + H(+) [RHEA:12248]
Member: glutamate racemase (EC 5.1.1.3). Genes: murI (ICHIAU1_11870, A0A679I312)
  L-glutamate = D-glutamate [RHEA:12813]
Member: UDP-N-acetylmuramoyl-L-alanine--D-glutamate ligase (EC 6.3.2.9). Genes: murD (ICHIAU1_02210, A0A7R6TNF0)
  UDP-N-acetyl-alpha-D-muramoyl-L-alanine + D-glutamate + ATP = UDP-N-acetyl-alpha-D-muramoyl-L-alanyl-D-glutamate + ADP + phosphate + H(+) [RHEA:16429]
Member: UDP-N-acetylglucosamine 1-carboxyvinyltransferase (EC 2.5.1.7). Genes: murA (ICHIAU1_21870, A0A679I6W0)
  phosphoenolpyruvate + UDP-N-acetyl-alpha-D-glucosamine = UDP-N-acetyl-3-O-(1-carboxyvinyl)-alpha-D-glucosamine + phosphate [RHEA:18681]
Member: UDP-N-acetylmuramate--L-alanine ligase (EC 6.3.2.8). Genes: murC (ICHIAU1_02180, A0A679HX70)
  UDP-N-acetyl-alpha-D-muramate + L-alanine + ATP = UDP-N-acetyl-alpha-D-muramoyl-L-alanine + ADP + phosphate + H(+) [RHEA:23372]
Member: UDP-N-acetylmuramoyl-L-alanyl-D-glutamate--2,6-diaminopimelate ligase (EC 6.3.2.13). Genes: murE (ICHIAU1_02240, A0A7R6RBN3)
  UDP-N-acetyl-alpha-D-muramoyl-L-alanyl-D-glutamate + meso-2,6-diaminopimelate + ATP = UDP-N-acetyl-alpha-D-muramoyl-L-alanyl-gamma-D-glutamyl-meso-2,6-diaminopimelate + ADP + phosphate + H(+) [RHEA:23676]
Member: peptidoglycan glycosyltransferase (EC 2.4.99.28). Genes: mtgA (ICHIAU1_07210, A0A679HYI5), ftsW (ICHIAU1_02200, A0A679I783), mrdB (ICHIAU1_06140, A0A679I8Y0), ICHIAU1_06750 (A0A679IFV0)
  [GlcNAc-(1->4)-Mur2Ac(oyl-L-Ala-gamma-D-Glu-L-Lys-D-Ala-D-Ala)](n)-di-trans,octa-cis-undecaprenyl diphosphate + beta-D-GlcNAc-(1->4)-Mur2Ac(oyl-L-Ala-gamma-D-Glu-L-Lys-D-Ala-D-Ala)-di-trans,octa-cis-undecaprenyl diphosphate = [GlcNAc-(1->4)-Mur2Ac(oyl-L-Ala-gamma-D-Glu-L-Lys-D-Ala-D-Ala)](n+1)-di-trans,octa-cis-undecaprenyl diphosphate + di-trans,octa-cis-undecaprenyl diphosphate + H(+) [RHEA:23708]
Member: UDP-N-acetylmuramoyl-tripeptide--D-alanyl-D-alanine ligase (EC 6.3.2.10). Genes: murF (ICHIAU1_02230, A0A7R6R3X1)
  D-alanyl-D-alanine + UDP-N-acetyl-alpha-D-muramoyl-L-alanyl-gamma-D-glutamyl-meso-2,6-diaminopimelate + ATP = UDP-N-acetyl-alpha-D-muramoyl-L-alanyl-gamma-D-glutamyl-meso-2,6-diaminopimeloyl-D-alanyl-D-alanine + ADP + phosphate + H(+) [RHEA:28374]
Member: phospho-N-acetylmuramoyl-pentapeptide-transferase (EC 2.7.8.13). Genes: mraY (ICHIAU1_02220, A0A679IEP1)
  UDP-N-acetyl-alpha-D-muramoyl-L-alanyl-gamma-D-glutamyl-meso-2,6-diaminopimeloyl-D-alanyl-D-alanine + di-trans,octa-cis-undecaprenyl phosphate = di-trans,octa-cis-undecaprenyl diphospho-N-acetyl-alpha-D-muramoyl-L-alanyl-D-glutamyl-meso-2,6-diaminopimeloyl-D-alanyl-D-alanine + UMP [RHEA:28386]
Member: undecaprenyldiphospho-muramoylpentapeptide beta-N-acetylglucosaminyltransferase (EC 2.4.1.227). Genes: murG (ICHIAU1_02190, A0A7R6R081)
  di-trans,octa-cis-undecaprenyl diphospho-N-acetyl-alpha-D-muramoyl-L-alanyl-D-glutamyl-meso-2,6-diaminopimeloyl-D-alanyl-D-alanine + UDP-N-acetyl-alpha-D-glucosamine = di-trans,octa-cis-undecaprenyl diphospho-[N-acetyl-alpha-D-glucosaminyl-(1->4)]-N-acetyl-alpha-D-muramoyl-L-alanyl-D-glutamyl-meso-2,6-diaminopimeloyl-D-alanyl-D-alanine + UDP + H(+) [RHEA:31227]
Other members. Genes: ICHIAU1_16950 (A0A679HTK3), ICHIAU1_01540 (A0A679I6A6), mrdA (ICHIAU1_06130, A0A679I8A0), murJ (ICHIAU1_20320, A0A7R6R5W2), ftsI (ICHIAU1_02250, A0A7R6TLX4)
